Transport, extracellular in Mycobacterium conspicuum DSM 44136
Subsystem of EMBL GEMs Mycobacterium conspicuum DSM 44136, a genome-scale metabolic model of Mycobacterium conspicuum DSM 44136. It holds 28 reactions and 14 genes.
The model file names no subsystems; reactions are grouped by the subsystem or pathway that their identifiers have in BiGG, VMH, KEGG or MetaCyc, so a group may be only a fragment of its pathway.

1. Acetoacetate transport via proton symport (ACACt2)
   Acetoacetate [extracellular space] + H+ [extracellular space] <=> Acetoacetate [cytosol] + H+ [cytosol]
   Genes: WP_085234558.1

2. Acetaldehyde reversible transport (ACALDt)
   Acetaldehyde [extracellular space] <=> Acetaldehyde [cytosol]
   Genes: none (spontaneous)

3. L alanine reversible transport via proton symport (ALAt2r)
   L-Alanine [extracellular space] + H+ [extracellular space] <=> L-Alanine [cytosol] + H+ [cytosol]
   Genes: WP_085235822.1

4. D arabinose reversible transport (ARAB_Dt)
   D Arabinose [extracellular space] <=> D Arabinose [cytosol]

5. L arganine reversible transport via proton symport (ARGt2r)
   L-Arginine [extracellular space] + H+ [extracellular space] => L-Arginine [cytosol] + H+ [cytosol]
   Genes: WP_085231470.1 or WP_085235555.1

6. ARGtiDF (ARGt5r)
   L-Arginine [extracellular space] <=> L-Arginine [cytosol]
   Genes: WP_085231337.1

7. Butyrate transport via proton symport, reversible (BUTt2r)
   Butyrate (n-C4:0) [extracellular space] + H+ [extracellular space] <=> Butyrate (n-C4:0) [cytosol] + H+ [cytosol]
   Genes: WP_085234558.1

8. Benzoate transport (diffusion) (BZt)
   Benzoate [extracellular space] <=> Benzoate [cytosol]
   Genes: none (spontaneous)

9. CAATPS
   ATP [cytosol] + 2 Calcium [cytosol] + H2O [cytosol] => ADP [cytosol] + Phosphate [cytosol] + 2 Calcium [extracellular space] + H+ [extracellular space]
   Genes: WP_085234043.1

10. CO2 transporter via diffusion (CO2t)
   CO2 [extracellular space] <=> CO2 [cytosol]
   Genes: none (spontaneous)

11. CO transporter via diffusion (COt)
   Carbon monoxide [cytosol] <=> Carbon monoxide [extracellular space]

12. D lactate transport via proton symport (D_LACt2)
   H+ [extracellular space] + D-Lactate [extracellular space] <=> H+ [cytosol] + D-Lactate [cytosol]

13. Ethanolamine transport via diffusion  extracellular (ETHAt)
   Ethanolamine [extracellular space] <=> Ethanolamine [cytosol]

14. Formate transport via diffusion (FORt)
   Formate [extracellular space] <=> Formate [cytosol]

15. D-glucose transport in via proton symport (GLCt2)
   D-Glucose [extracellular space] + H+ [extracellular space] => D-Glucose [cytosol] + H+ [cytosol]
   Genes: WP_085235721.1

16. Glycine reversible transport via proton symport (GLYt2r)
   Glycine [extracellular space] + H+ [extracellular space] <=> Glycine [cytosol] + H+ [cytosol]
   Genes: WP_085236596.1

17. H2O transport via diffusion (H2Ot)
   H2O [extracellular space] <=> H2O [cytosol]
   Genes: none (spontaneous)

18. H2St
   Hydrogen sulfide [extracellular space] <=> Hydrogen sulfide [cytosol]
   Genes: none (spontaneous)

19. Potassium reversible transport  via proton symport (Kt2r)
   H+ [extracellular space] + Potassium [extracellular space] => H+ [cytosol] + Potassium [cytosol]
   Genes: WP_085232261.1

20. L lactate reversible transport via proton symport (L_LACt2r)
   H+ [extracellular space] + L-Lactate [extracellular space] <=> H+ [cytosol] + L-Lactate [cytosol]
   Genes: WP_085234575.1

21. LYStiDF (LYSt5r)
   L-Lysine [extracellular space] <=> L-Lysine [cytosol]
   Genes: WP_085231337.1

22. Sodium proton antiporter  HNA is 11 (NAt3_1)
   Sodium [cytosol] + H+ [extracellular space] => H+ [cytosol] + Sodium [extracellular space]
   Genes: WP_085231186.1 or WP_085232850.1

23. Ammonia reversible transport (NH4t)
   Ammonium [extracellular space] <=> Ammonium [cytosol]
   Genes: WP_085236196.1 (can also be spontaneous)

24. O2 transport  diffusion (O2t)
   O2 [extracellular space] <=> O2 [cytosol]
   Genes: none (spontaneous)

25. Ornithine transport via diffusion (ORNt)
   Ornithine [extracellular space] <=> Ornithine [cytosol]
   Genes: WP_085231337.1

26. Pyruvate transport in via proton symport (PYRt2)
   H+ [extracellular space] + Pyruvate [extracellular space] <=> H+ [cytosol] + Pyruvate [cytosol]
   Genes: WP_085234575.1

27. Spermidine transport out via proton antiport (SPMDt3)
   Spermidine [cytosol] + H+ [extracellular space] => H+ [cytosol] + Spermidine [extracellular space]
   Genes: WP_085232310.1

28. Urea transport via facilitate diffusion (UREAt)
   Urea [extracellular space] <=> Urea [cytosol]